One subsystem of EMBL GEMs Desulfobacula toluolica Tol2, a genome-scale metabolic model of Desulfobacula toluolica Tol2: 12 reactions and 24 genes.
The model file names no subsystems; reactions are grouped by the subsystem or pathway that their identifiers have in BiGG, VMH, KEGG or MetaCyc, so a group may be only a fragment of its pathway.

reaction | equation | compartment | EC | gene rule | PMID
Quinon:iron(III) oxidoreductase | 2 Fe3+ [extracellular space] + Ubiquinol [cytosol] => 2 Fe2+ [extracellular space] + 2 H+ [extracellular space] + Ubiquinone [cytosol] | several | - | - | -
Flavodoxin : nadp reductase | 2 Flavodoxin reduced + H+ + Nicotinamide adenine dinucleotide - reduced + 2 Nicotinamide adenine dinucleotide phosphate <=> 2 Flavodoxin semi oxidized + Nicotinamide adenine dinucleotide + 2 Nicotinamide adenine dinucleotide phosphate - reduced | cytosol | - | - | -
NAD:FAD oxidoreductase | Flavin adenine dinucleotide reduced + 2 Nicotinamide adenine dinucleotide + Ferredoxin (reduced form 4:2) <=> Flavin adenine dinucleotide oxidized + 2 Nicotinamide adenine dinucleotide - reduced + Ferredoxin (oxidized form 4:2) | cytosol | - | (WP_014955683.1 and WP_014956022.1) or (WP_014955895.1 and WP_014955896.1) or (WP_014956641.1 and WP_014956642.1) or (WP_014958615.1 and WP_014958616.1) | -
NADH dehydrogenase | 3 H+ [cytosol] + Nicotinamide adenine dinucleotide - reduced [cytosol] + Ubiquinone [cytosol] => Nicotinamide adenine dinucleotide [cytosol] + 2 H+ [extracellular space] + Ubiquinol [cytosol] | several | - | WP_014958257.1 or WP_014958258.1 | -
Succinate dehydrogenase cytochrome b | Flavin adenine dinucleotide reduced + Ubiquinone => Flavin adenine dinucleotide oxidized + Ubiquinol | cytosol | - | WP_014956570.1 | -
Cytochrome-c oxidase (2 protons translocated) periplasm | 4 H+ [cytosol] + 0.5 O2 [cytosol] + 2 Ferrocytochrome C [cytosol] => H2O [cytosol] + 2 H+ [periplasm] + 2 Ferricytochrome c [cytosol] | several | 1.9.3.1 | WP_014957033.1 and WP_014957034.1 and WP_014957035.1 and WP_014957036.1 | -
Cytochrome b Cytochrome c electron transfer | Ferrocytochrome c C42H53FeN8O6S2 + Ferricytochrome c <=> Ferricytochrome b + Ferrocytochrome C | cytosol | - | - | -
Cytochrome b Menaquinone oxidoreductase | Menaquinol 8 [cytosol] + 2 Ferricytochrome b [cytosol] => Menaquinone 8 [cytosol] + 2 H+ [periplasm] + 2 Ferrocytochrome c C42H53FeN8O6S2 [cytosol] | several | - | WP_014957264.1 | -
Menaquinone:FAD oxidoreductase | Flavin adenine dinucleotide reduced + Menaquinone 8 => Flavin adenine dinucleotide oxidized + Menaquinol 8 | cytosol | - | (WP_014955683.1 and WP_014956022.1 and WP_014956024.1) or (WP_014955894.1 and WP_014955895.1 and WP_014955896.1) or (WP_014955894.1 and WP_014958615.1 and WP_014958616.1) or (WP_014956640.1 and WP_014956641.1 and WP_014956642.1) | -
Hydrogenase (menaquinone8: 2 protons) | 2 H+ [cytosol] + H2 [cytosol] + Menaquinone 8 [cytosol] => Menaquinol 8 [cytosol] + 2 H+ [extracellular space] | several | - | WP_014959255.1 and WP_014959256.1 | -
Rubredoxin oxidoreductase | Nicotinamide adenine dinucleotide - reduced + 2 Rubredoxin oxidized => H+ + Nicotinamide adenine dinucleotide + 2 Rubredoxin reduced | cytosol | - | (WP_014956408.1 and WP_014957234.1) or (WP_014956408.1 and WP_083863545.1) | -
Rubredoxin oxygen reductase | 4 H+ + O2 + 4 Rubredoxin reduced => 2 H2O + 4 Rubredoxin oxidized | cytosol | - | - | -

Genes: WP_014957033.1, WP_014957034.1, WP_014957035.1, WP_014957036.1, WP_014957264.1, WP_014955683.1, WP_014956022.1, WP_014956024.1, WP_014955894.1, WP_014955895.1, WP_014955896.1, WP_014958615.1, WP_014958616.1, WP_014956640.1, WP_014956641.1, WP_014956642.1, WP_014959255.1, WP_014959256.1, WP_014958257.1, WP_014958258.1, WP_014956408.1, WP_014957234.1, WP_083863545.1, WP_014956570.1

Subsystem: Energy Metabolism